AGORA2 Haemophilus parainfluenzae 215035 2 ISO5: Pentose phosphate pathway
Organism: Haemophilus parainfluenzae 215035 2 ISO5
14 reactions and 11 genes.
Reactions are grouped by the subsystem they have in other AGORA2 strains.

- 2-deoxy-D-ribose 5-phosphate(2-) ⇌ Acetaldehyde + Glyceraldehyde 3-phosphate in the cytoplasm. 2-Deoxy-D-ribose-5-phosphate acetaldehyde-lyase (EC 4.1.2.4), encoded by Haemophilus_parainfluenzae_215035_2_ISO5__.RAST.CDS.1609.
- Glyceraldehyde 3-phosphate + Sedoheptulose 7-phosphate ⇌ D-Erythrose 4-phosphate + D-Fructose 6-phosphate in the cytoplasm. Transaldolase (EC 2.2.1.2), encoded by Haemophilus_parainfluenzae_215035_2_ISO5__.RAST.CDS.1819.
- Sedoheptulose 1,7-bisphosphate ⇌ Dihydroxyacetone phosphate + D-Erythrose 4-phosphate in the cytoplasm. Sedoheptulose 1,7-bisphosphate D-glyceraldehyde-3-phosphate-lyase (EC 4.1.2.13), encoded by Haemophilus_parainfluenzae_215035_2_ISO5__.RAST.CDS.684.
- D-Erythrose 4-phosphate + D-xylulose 5-phosphate(2-) ⇌ D-Fructose 6-phosphate + Glyceraldehyde 3-phosphate in the cytoplasm. Transketolase (EC 2.2.1.1), encoded by Haemophilus_parainfluenzae_215035_2_ISO5__.RAST.CDS.1287.
- alpha-D-Ribose 5-phosphate + D-xylulose 5-phosphate(2-) ⇌ Glyceraldehyde 3-phosphate + Sedoheptulose 7-phosphate in the cytoplasm. Transketolase (EC 2.2.1.1), encoded by Haemophilus_parainfluenzae_215035_2_ISO5__.RAST.CDS.1287.
- ATP + Sedoheptulose 7-phosphate → ADP + H+ + Sedoheptulose 1,7-bisphosphate in the cytoplasm. ATPSedoheptulose 7-phosphate 1-phosphotransferase (EC 2.7.1.11), encoded by Haemophilus_parainfluenzae_215035_2_ISO5__.RAST.CDS.824.
- beta-D-glucose 6-phosphate + NADP+ ⇌ 6-phospho-D-glucono-1,5-lactone + H+ + NADPH in the cytoplasm. beta-D-Glucose-6-phosphateNADP+ 1-oxoreductase (EC 1.1.1.49), encoded by Haemophilus_parainfluenzae_215035_2_ISO5__.RAST.CDS.383.
- 6-phospho-D-glucono-1,5-lactone + H2O → 6-Phospho-D-gluconate + H+ in the cytoplasm. 6-Phosphogluconolactonase (EC 3.1.1.31), encoded by Haemophilus_parainfluenzae_215035_2_ISO5__.RAST.CDS.382.
- 6-Phospho-D-gluconate + NADP+ → CO2 + NADPH + D-ribulose 5-phosphate(2-) in the cytoplasm. Phosphogluconate Dehydrogenase (EC 1.1.1.351, 1.1.1.44), encoded by Haemophilus_parainfluenzae_215035_2_ISO5__.RAST.CDS.369.
- D-ribulose 5-phosphate(2-) ⇌ D-xylulose 5-phosphate(2-) in the cytoplasm. Ribulose 5-Phosphate 3-Epimerase (EC 5.1.3.1), encoded by Haemophilus_parainfluenzae_215035_2_ISO5__.RAST.CDS.1611.
- alpha-D-Ribose 5-phosphate ⇌ D-ribulose 5-phosphate(2-) in the cytoplasm. Ribose-5-Phosphate Isomerase (EC 5.3.1.6), encoded by Haemophilus_parainfluenzae_215035_2_ISO5__.RAST.CDS.1368.
- 6-Phospho-D-gluconate + NAD+ → CO2 + NADH + D-ribulose 5-phosphate(2-) in the cytoplasm. phosphogluconate dehydrogenase, NAD-dependent, encoded by Haemophilus_parainfluenzae_215035_2_ISO5__.RAST.CDS.369.
- D-Glucose 6-phosphate + NADP+ → 6-phospho-D-glucono-1,5-lactone + H+ + NADPH in the cytoplasm. glucose 6-phosphate dehydrogenase, encoded by Haemophilus_parainfluenzae_215035_2_ISO5__.RAST.CDS.383.
- ATP + alpha-D-Ribose 5-phosphate ⇌ AMP + H+ + 5-Phospho-alpha-D-ribose 1-diphosphate in the cytoplasm. Phosphoribosylpyrophosphate Synthetase (EC 2.7.6.1), encoded by Haemophilus_parainfluenzae_215035_2_ISO5__.RAST.CDS.1304.